Organism: Halomonas organivorans. Proteins placed by automatic annotation (unreviewed entries).

Sub-pathway: spermidine from putrescine
Step 1 of 1: spermidine synthase (EC 2.5.1.16). Genes: speE (FHR96_002284, A0A7W5BYE8)
  S-adenosyl 3-(methylsulfanyl)propylamine + putrescine = S-methyl-5'-thioadenosine + spermidine + H(+) [RHEA:12721]

Pathway: spermidine biosynthesis (amine and polyamine biosynthesis) in Halomonas organivorans.
